One subsystem of KBase model GCF_000340795.1, a genome-scale metabolic model of Candidatus Kinetoplastidibacterium desouzai TCC079E: 6 reactions and 3 genes.
The model file names no subsystems; reactions are grouped by the subsystem or pathway that their identifiers have in BiGG, VMH, KEGG or MetaCyc, so a group may be only a fragment of its pathway.

- NADP + 5-10-Methylenetetrahydrofolate ⇌ NADPH + 5-10-Methenyltetrahydrofolate in the cytosol. 5,10-methylenetetrahydrofolate:NADP+ oxidoreductase (EC 1.5.1.5), encoded by CDSE_RS01610.
- H2O + 5-10-Methenyltetrahydrofolate ⇌ H+ + 10-Formyltetrahydrofolate in the cytosol. 5,10-Methenyltetrahydrofolate 5-hydrolase(decyclizing) (EC 3.5.4.9), encoded by CDSE_RS01610.
- ATP + 5-Formyltetrahydrofolate → ADP + Phosphate + 5-10-Methenyltetrahydrofolate in the cytosol. 5-Formyltetrahydrofolate cyclo-ligase (ADP-forming) (EC 6.3.3.2), encoded by CDSE_RS03545.
- NADP + Tetrahydrofolate ⇌ NADPH + H+ + Dihydrofolate in the cytosol. 5,6,7,8-Tetrahydrofolate:NADP+ oxidoreductase (EC 1.5.1.3), encoded by CDSE_RS00460.
- NADP + Dihydrofolate ⇌ NADPH + H+ + Folate in the cytosol. Dihydrofolate:NADP+ oxidoreductase (EC 1.5.1.3), encoded by CDSE_RS00460.
- NADPH + H+ + 5-10-Methylenetetrahydrofolate → NADP + 5-Methyltetrahydrofolate in the cytosol. 5-methyltetrahydrofolate:NADP+ oxidoreductase (EC 1.5.1.20), no gene assigned.

Subsystem: One carbon pool by folate